EMBL GEMs Brevibacillus laterosporus LMG 15441: Valine, leucine and isoleucine degradation
Organism: Brevibacillus laterosporus LMG 15441
7 reactions and 9 genes.
The model file names no subsystems; reactions are grouped by the subsystem or pathway that their identifiers have in BiGG, VMH, KEGG or MetaCyc, so a group may be only a fragment of its pathway.

reaction | equation | compartment | EC | gene rule | PMID
3-hydroxyacyl-CoA dehydratase (3-hydroxyisobutyryl-CoA) (mitochondria) | H2O + 2-Methylprop-2-enoyl-CoA -> (S)-3-Hydroxyisobutyryl-CoA | cytosol | 4.2.1.17 | - | -
2 Methylprop 2 enoyl CoA  2 Methylbut 2 enoyl CoA | H2O + Trans-2-Methylbut-2-enoyl-CoA <-> (S)-3-Hydroxy-2-methylbutyryl-CoA | cytosol | 4.2.1.17 | WP_003334956.1 or WP_003336671.1 | -
3 hydroxyacyl CoA dehydrogenase  2 Methylacetoacetyl CoA | NAD+ + (S)-3-Hydroxy-2-methylbutyryl-CoA <-> H+ + NADH + 2-Methyl-3-acetoacetyl-CoA | cytosol | 1.1.1.35 | WP_003334514.1 | -
2-Methylacetyl-CoA thiolase | CoA + 2-Methyl-3-acetoacetyl-CoA -> Acetyl-CoA + Propanoyl-CoA | cytosol | 2.3.1.9 | WP_003334515.1 or WP_041752425.1 | -
2-oxoisovalerate dehydrogenase (acylating; 4-methyl-2-oxopentaoate) | 4-Methyl-2-oxopentanoate + CoA + NAD+ -> CO2 + NADH + Isovaleryl-CoA | cytosol | 1.2.1.25 | WP_003337834.1 and WP_003337835.1 and WP_003337836.1 and WP_041752032.1 | -
2-oxoisovalerate dehydrogenase (acylating; 3-methyl-2-oxobutanoate) | 3-Methyl-2-oxobutanoate + CoA + NAD+ -> CO2 + NADH + Isobutyryl-CoA | cytosol | 1.2.1.25 | WP_003337834.1 and WP_003337835.1 and WP_003337836.1 and WP_041752032.1 | -
2-oxoisovalerate dehydrogenase (acylating; 3-methyl-2-oxopentanoate) | (S)-3-Methyl-2-oxopentanoate + CoA + NAD+ -> CO2 + NADH + 2-Methylbutanoyl-CoA | cytosol | 1.2.1.25 | WP_003337834.1 and WP_003337835.1 and WP_003337836.1 and WP_041752032.1 | -